brassinosteroid biosynthesis II

Organism: Manihot esculenta
Source: CassavaCyc enzyme list, placed on PMN pathways by enzyme name (computationally predicted pathway/genome database)

Identifier: PWY-2582
Synonyms: brassinosteroid biosynthesis - C-22 oxidation branch
Pathway class: Brassinosteroid Biosynthesis
Part of: superpathway of C28 brassinosteroid biosynthesis
Linked pathways: 6-deoxotyphasterol -> brassinosteroid biosynthesis I
Evidence in the reference record: experimental
References: PMID 10377996, 12376657, 17138693

Summary (from the reference record of this pathway):
Brassinosteroids are steroidal hormones that regulate the growth and development of plants. Brassinosteroids are C27, C28 and C29 steroids depending on their C-24 alkyl substituents. More than 50 free, naturally occurring brassinosteroids have been identified in plants, of which brassinolide (BL) is the most biologically active C28, and together with its C28 congeners, is distributed widely in the plant kingdom [PMID 15012241]. The biosynthesis pathway of brassinolide was initially elucidated using cultured Catharanthus roseus cells. Extensive metabolic studies suggested parallel-branched brassinolide pathways, namely the early and late C-6 oxidation pathways [PMID 14502988]. It has been proposed that the late C-6 oxidation pathway plays a predominant role in the light, whereas the early C-6 oxidation pathway is dominant in the dark (see brassinosteroid biosynthesis I) [PMID 10982435]. Recent studies suggest that there is a crosstalk between these parallel pathways, implying that they are not totally autonomous. The operation of an early C-22 oxidation branch of the brassinosteroid biosynthetic pathway has also been demonstrated [PMID 12376657]. The existence of this alternative biosynthesis branch has been postulated from the study of the Arabidopsis thaliana sax1 and det2 mutants. This novel bypass pathway is composed of C22-hydroxylated compounds. The sax1 phenotype could be rescued by application of synthetic 22α-hydroxy-campest-4-en-3-one and 22α-hydroxy-5α-campestan-3-one. These compounds have since been detected in planta [PMID 12376657, 11489171]. This C22α-hydroxy pathway seems to be active in the dark as, under those conditions, its compounds can also phenotypically restore dwf4 and det2 [PMID 10377996]. The Arabidopsis DWF4 which encodes a CYP90B1 monooxygenase was subsequently cloned. In vitro kinetic analysis showed that the Km value for campesterol was 9 times lower than that for campestanol, and that the catalytic efficiency (Kcat/Km) for campesterol was 325 times higher than that for campestanol [PMID 16460510]. In Arabidopsis seedlings, the concentration of campesterol was found to be 58 times higher than that of campestanol. Taken together it suggests that campesterol is the major substrate of CYP90B1 and that the C-22 hydroxylation branch is the main route of brassinosteroid biosynthesis in plants (at least in Arabidopsis) [PMID 16460510]. Additional shortcuts by C-23 hydroxylation have also been detected recently [PMID 17138693].

Reaction steps:
1. campesterol => campest-4-en-3β-ol (EC 5.3.3.1; RXN-709)
   no enzyme is linked to this step in the database
2. campest-4-en-3β-ol + NAD+ => campest-4-en-3-one + NADH + H+ (EC 1.1.1.357; RXN-710)
   no enzyme is linked to this step in the database
3. H+ + campest-4-en-3-one + dioxygen + NADPH => (22α)-hydroxy-campest-4-en-3-one + H2O + NADP+ (EC 1.14.13; RXN-4231)
   enzyme: campest-4-en-3-one hydroxylase, encoded by Manes.15G153000, Manes.13G059100, Manes.17G109900, Manes.02G093100
4. H+ + campesterol + dioxygen + NADPH => (22α)-hydroxy-campesterol + H2O + NADP+ (EC 1.14.13; RXN-4225)
   enzyme: campesterol,NADPH:oxygen oxidoreductase, encoded by Manes.15G153000, Manes.13G059100, Manes.17G109900, Manes.02G093100
5. (22α)-hydroxy-campesterol + an oxidized electron carrier => (22α)-hydroxy-campest-4-en-3-one + a reduced two electron carrier (EC 1.1.99; RXN-4226)
   no enzyme is linked to this step in the database
6. H+ + (22α)-hydroxy-campest-4-en-3-one + NADPH => (22S,24R)-22-hydroxy-5α-ergostan-3-one + NADP+ (EC 1.3.1; RXN-4229)
   no enzyme is linked to this step in the database
   follows step 3
7. H+ + campest-4-en-3-one + NADPH => (5α)-campestan-3-one + NADP+ (EC 1.3.1; RXN-711)
   no enzyme is linked to this step in the database
   follows step 2
8. H+ + (5α)-campestan-3-one + dioxygen + NADPH => (22S,24R)-22-hydroxy-5α-ergostan-3-one + H2O + NADP+ (EC 1.14.13; RXN-4230)
   no enzyme is linked to this step in the database
9. (22S,24R)-22-hydroxy-5α-ergostan-3-one + a reduced two electron carrier => 6-deoxocathasterone + an oxidized electron carrier (EC 1.1; RXN-4228)
   no enzyme is linked to this step in the database
   follows step 6
10. (5α)-campestan-3-one + a reduced two electron carrier => campestanol + an oxidized electron carrier (EC 1.1; RXN-712)
   no enzyme is linked to this step in the database
   follows step 7
11. H+ + campestanol + dioxygen + NADPH => 6-deoxocathasterone + H2O + NADP+ (EC 1.14.13; RXN-773)
   enzyme: campestanol hydroxylase, encoded by Manes.15G153000, Manes.13G059100, Manes.17G109900, Manes.02G093100
12. 6-deoxocathasterone + dioxygen + a reduced two electron carrier => 6-deoxoteasterone + H2O + an oxidized electron carrier (EC 1.14.99; RXN-774)
   enzyme: 6-deoxocathasterone hydroxylase, encoded by Manes.10G013701, Manes.07G128700
   follows step 9
13. 6-deoxoteasterone + an oxidized electron carrier => 3-dehydro-6-deoxoteasterone + a reduced two electron carrier (EC 1.1; RXN-775)
   no enzyme is linked to this step in the database
14. (22S,24R)-22-hydroxy-5α-ergostan-3-one + dioxygen + NADPH + H+ => 3-dehydro-6-deoxoteasterone + NADP+ + H2O (EC 1.14.13.112; RXN-11101)
   enzyme: (22S)-22-hydroxy-5alpha-campestan-3-one C-23 hydroxylase, encoded by Manes.11G027200, Manes.02G099000
   follows step 6
15. H+ + (22α)-hydroxy-campest-4-en-3-one + NADPH + dioxygen => (22R,23R)-22,23-dihydroxy-campest-4-en-3-one + NADP+ + H2O (EC 1.14.13; RXN-11530)
   enzyme: (22S)-22-hydroxy-campest-4-en-3-one C-23 hydroxylase, encoded by Manes.11G027200, Manes.02G099000
   follows step 5
16. H+ + (22α)-hydroxy-campesterol + NADPH + dioxygen => (22R,23R)-22,23-dihydroxycampesterol + NADP+ + H2O (EC 1.14.13; RXN-11529)
   enzyme: (22S)-22-hydroxy-campesterol C-23 hydroxylase, encoded by Manes.11G027200, Manes.02G099000
   follows step 4
17. (22R,23R)-22,23-dihydroxycampesterol + an oxidized electron carrier => (22R,23R)-22,23-dihydroxy-campest-4-en-3-one + a reduced two electron carrier (EC 1.1.99; RXN-11533)
   no enzyme is linked to this step in the database
18. (22R,23R)-22,23-dihydroxy-campest-4-en-3-one + a reduced two electron carrier => 3-dehydro-6-deoxoteasterone + an oxidized electron carrier (EC 1.1; RXN-11534)
   no enzyme is linked to this step in the database
   follows step 15
19. 3-dehydro-6-deoxoteasterone + a reduced two electron carrier => 6-deoxotyphasterol + an oxidized electron carrier (EC 1.1; RXN-776)
   no enzyme is linked to this step in the database
   follows step 14, 13
20. a reduced two electron carrier + (22S,24R)-22-hydroxy-5α-ergostan-3-one => 3-epi-6-deoxocathasterone + an oxidized electron carrier (EC 1.1.99; RXN-11532)
   no enzyme is linked to this step in the database
   follows step 6
21. H+ + 3-epi-6-deoxocathasterone + NADPH + dioxygen => 6-deoxotyphasterol + NADP+ + H2O (EC 1.14.13; RXN-11531)
   enzyme: 3-epi-6-deoxocathasterone C-23 hydroxylase, encoded by Manes.11G027200, Manes.02G099000

Genes (8): Manes.15G153000, Manes.13G059100, Manes.17G109900, Manes.02G093100, Manes.10G013701, Manes.07G128700, Manes.11G027200, Manes.02G099000
